2754726.3 (emmamglass/ProbioticsAndWomensHealth): Terpenoid backbone biosynthesis
Organism: Corynebacterium haematomassiliense
12 reactions and 11 genes.
The model file names no subsystems; reactions are grouped by the subsystem or pathway that their identifiers have in BiGG, VMH, KEGG or MetaCyc, so a group may be only a fragment of its pathway.
The model names genes by KEGG entries, such as cuv:CUREI_09685. These are probably homologs, not this organism's own genes.

1. 2-C-methyl-D-erythritol 2,4-cyclodiphosphate synthase (rxn28646_c), EC 4.6.1.12
   2-C-methyl-D-erythritol2-4-cyclodiphosphate + CMP => 2-phospho-4--cytidine5-diphospho-2-C-methyl-D-erythritol  (cytosol)
   Genes: cuv:CUREI_09685

2. Cdp-Me Kinase (rxn27525_c), EC 2.7.1.148
   4--cytidine5-diphospho-2-C-methyl-D-erythritol + ATP <=> ADP + H+ + 2-phospho-4--cytidine5-diphospho-2-C-methyl-D-erythritol  (cytosol)
   Genes: cuv:CUREI_03855

3. (E)-4-hydroxy-3-methylbut-2-en-1-yl-diphosphate:oxidized ferredoxin (rxn32619_c), EC 1.17.7.1
   2 H+ + 2-C-methyl-D-erythritol2-4-cyclodiphosphate + 2 Reducedferredoxin <=> H2O + 1-Hydroxy-2-methyl-2-butenyl 4-diphosphate + 2 Oxidizedferredoxin  (cytosol)
   Genes: cuv:CUREI_07455

4. (E)-4-hydroxy-3-methylbut-2-en-1-yl diphosphate reductase (rxn26481_c), EC 1.17.1.2
   1-Hydroxy-2-methyl-2-butenyl 4-diphosphate + NADH + H+ => DMAPP + H2O + NAD  (cytosol)
   Genes: mtho:MOTHE_c13140 or cuv:CUREI_04275

5. (2E,6E)-farnesyl diphosphate synthetase (rxn38135_c), EC 2.5.1.1
   Isopentenyldiphosphate + DMAPP => PPi + H+ + Geranyldiphosphate  (cytosol)
   Genes: cuv:CUREI_07970

6. Z-farnesyl diphosphate synthase (rxn14126_c), EC 2.5.1.68
   Isopentenyldiphosphate + Geranyldiphosphate => (2Z,6E)-Farnesyl diphosphate + PPi + H+  (cytosol)
   Genes: cuv:CUREI_04195

7. (2E,6E)-farnesyl diphosphate synthase (rxn38104_c), EC 2.5.1.10
   Isopentenyldiphosphate + Geranyldiphosphate => PPi + H+ + Farnesyldiphosphate  (cytosol)
   Genes: cuv:CUREI_07970

8. Heppp Synthase (rxn29019_c), EC 2.5.1.30
   Farnesyldiphosphate + 4 Isopentenyldiphosphate => all-trans-Heptaprenyl diphosphate + 4 PPi + 4 H+  (cytosol)
   Genes: cuv:CUREI_01430

9. Trans,Trans-Farnesyl-Diphosphate:Isopentenyl-Diphosphate Farnesyltranstransferase (rxn38099_c), EC 2.5.1.29
   Isopentenyldiphosphate + Farnesyldiphosphate => PPi + H+ + Geranylgeranyl diphosphate  (cytosol)
   Genes: cuv:CUREI_07970

10. (E)-4-hydroxy-3-methylbut-2-en-1-yl diphosphate reductase (rxn19956_c), EC 1.17.1.2
   NADPH + H+ + 1-Hydroxy-2-methyl-2-butenyl 4-diphosphate => H2O + NADP + Isopentenyldiphosphate  (cytosol)
   Genes: mtho:MOTHE_c13140 or cuv:CUREI_04275

11. Di-Trans,Poly-Cis-Decaprenyl-Diphosphate:Isopentenyl-Diphosphate (rxn32376_c), EC 2.5.1.31
   trans,trans,cis-Geranylgeranyl diphosphate + 7 Isopentenyldiphosphate => Bactoprenyl diphosphate + 7 PPi + 7 H+  (cytosol)
   Genes: cuv:CUREI_08575

12. 1-Deoxy-D-xylulose-5-phosphate isomeroreductase (rxn19646_c), EC 1.1.1.267
   2-C-methyl-D-erythritol4-phosphate + NADP <=> NADPH + H+ + 1-deoxy-D-xylulose5-phosphate  (cytosol)
   Genes: psim:KR76_10670 or cuv:CUREI_07465